L-phenylalanine degradation in Maritimibacter alkaliphilus HTCC2654

Class: Amino-acid degradation. Proteins placed by automatic annotation (unreviewed entries).

Other members. Genes: RB2654_01905 (A3VJX0)
